LPS lipid A biosynthesis in Tsuneonella aeria

Class: Bacterial outer membrane biogenesis. Proteins placed by automatic annotation (unreviewed entries).

Member: UDP-N-acetylglucosamine diphosphorylase (EC 2.7.7.23); glucosamine-1-phosphate N-acetyltransferase (EC 2.3.1.157). Genes: glmU (GRI40_04460, A0A6I4TE78)
  N-acetyl-alpha-D-glucosamine 1-phosphate + UTP + H(+) = UDP-N-acetyl-alpha-D-glucosamine + diphosphate [RHEA:13509]
  alpha-D-glucosamine 1-phosphate + acetyl-CoA = N-acetyl-alpha-D-glucosamine 1-phosphate + CoA + H(+) [RHEA:13725]
